One subsystem of AGORA2 Acinetobacter lwoffii SH145, a genome-scale metabolic model of Acinetobacter lwoffii SH145, version 2.01: 9 reactions and 11 genes.

reaction | equation | compartment | EC | gene rule | PMID
arabinose-5-phosphate isomerase | D-ribulose 5-phosphate(2-) ⇌ D-Arabinose 5-phosphate | cytosol | 5.3.1.13 | HMPREF0017_RS07085 | -
D-Arabinonate hydro-lyase | D-Arabinonate ⇌ 2-Dehydro-3-deoxy-D-xylonate + Water | cytosol | - | WP_004726755.1 | -
D ribose aldose ketose isomerase | D-ribose ⇌ D-ribulose | cytosol | - | HMPREF0017_RS00195 | -
D-Galactono-1,4-lactone hydroxyacylhydrolase | gamma-D-Galactonolactone + Water ⇌ D-Galactonate + proton | cytosol | - | WP_004280604.1 | -
glucuronate isomerase (D-glucuronate) | D-glucuronate ⇌ D-Fructuronate | cytosol | 5.3.1.12 | hisA | -
glucuronate isomerase (D-galacturonate) | D-Galacturonate ⇌ D-Tagaturonate | cytosol | 5.3.1.12 | hisA | -
L-ribulose-5-phosphate 3-epimerase | L-Ribulose 5-phosphate ⇌ L-Xylulose 5-phosphate | cytosol | 5.1.3.22, 5.-.-.- | 575588.3.814_38.peg | -
UDPglucoseNAD+ oxidoreductase | Water + 2 Nicotinamide adenine dinucleotide + UDPglucose ⇌ 3 proton + 2 Nicotinamide adenine dinucleotide - reduced + UDP-D-glucuronate | cytosol | 1.1.1.22 | HMPREF0017_RS00635 or (WP_004280903.1 or HMPREF0017_RS10225) | -
xylose isomerase | aldehydo-D-xylose ⇌ D-xylulose | cytosol | 5.3.1.5 | WP_004280904.1 or HMPREF0017_RS10230 | -

Subsystem: Pentose and glucuronate interconversions